Pathway: RNA degradation - Streptomyces violascens
KEGG pathway svio03018
Organism: Streptomyces violascens (Prokaryotes > Bacteria > Actinomycetota > Streptomyces)
Genes are placed on KEGG's reference pathway by orthology. The organism may not use every step.
Class: Genetic Information Processing > Folding, sorting and degradation

[Genes]
HWN34_21920: Rne/Rng family ribonuclease [K08300; EC 3.1.26.12]
eno (HWN34_10710): phosphopyruvate hydratase [K01689; EC 4.2.1.11]
eno (HWN34_11685): phosphopyruvate hydratase [K01689; EC 4.2.1.11]
HWN34_06330: polyribonucleotide nucleotidyltransferase [K00962; EC 2.7.7.8]
HWN34_05925: RecQ family ATP-dependent DNA helicase [K03654; EC 5.6.2.4]
recQ (HWN34_18515): DNA helicase RecQ [K03654; EC 5.6.2.4]
rho (HWN34_08060): transcription termination factor Rho [K03628]
HWN34_06290: ribonuclease J [K12574; EC 3.1.-.-]
dnaK (HWN34_16230): molecular chaperone DnaK [K04043]
groL (HWN34_12605): chaperonin GroEL [K04077; EC 5.6.1.7]
groL (HWN34_19250): chaperonin GroEL [K04077; EC 5.6.1.7]
HWN34_16845: RNA degradosome polyphosphate kinase [K00937; EC 2.7.4.1]
ppk2 (HWN34_23630): polyphosphate kinase 2 [K22468; EC 2.7.4.34]
HWN34_15305: CCA tRNA nucleotidyltransferase [K00974; EC 2.7.7.72, 3.1.3.-, 3.1.4.-]
